Vitamin B6 metabolism - Sphingomonas abietis
KEGG pathway sabi00750
Organism: Sphingomonas abietis (Prokaryotes > Bacteria > Alphaproteobacteria > Sphingomonas)
Genes are placed on KEGG's reference pathway by orthology. The organism may not use every step.
Class: Metabolism > Metabolism of cofactors and vitamins

## Pyridoxal phosphate biosynthesis, erythrose-4P => pyridoxal-P (module M00124, partly present)
1. D-Erythrose 4-phosphate <=> 4-Phospho-D-erythronate. Reaction R01825. No gene is listed for this step.
2. 4-Phospho-D-erythronate <=> 2-Oxo-3-hydroxy-4-phosphobutanoate. Reaction R04210. No gene is listed for this step.
3. 2-Oxo-3-hydroxy-4-phosphobutanoate <=> O-Phospho-4-hydroxy-L-threonine. O-Phospho-4-hydroxy-L-threonine + 2-Oxoglutarate <=> 2-Oxo-3-hydroxy-4-phosphobutanoate + L-Glutamate (R05085, EC 2.6.1.52). Catalysed by phosphoserine aminotransferase: PBT88_02765.
4. O-Phospho-4-hydroxy-L-threonine => 2-Amino-3-oxo-4-phosphonooxybutyrate. O-Phospho-4-hydroxy-L-threonine + NAD+ <=> 2-Amino-3-oxo-4-phosphonooxybutyrate + NADH + H+ (R05681, EC 1.1.1.262). Catalysed by 4-hydroxythreonine-4-phosphate dehydrogenase: pdxA (PBT88_08575).
5. 2-Amino-3-oxo-4-phosphonooxybutyrate => 3-Amino-2-oxopropyl phosphate. 2-Amino-3-oxo-4-phosphonooxybutyrate <=> 3-Amino-2-oxopropyl phosphate + CO2 (R07406, EC 1.1.1.262). Catalysed by 4-hydroxythreonine-4-phosphate dehydrogenase: pdxA.
6. 3-Amino-2-oxopropyl phosphate => Pyridoxine phosphate. 3-Amino-2-oxopropyl phosphate + 1-Deoxy-D-xylulose 5-phosphate <=> Pyridoxine phosphate + Orthophosphate + 2 H2O (R05838, EC 2.6.99.2). Catalysed by pyridoxine 5-phosphate synthase: PBT88_02050.
7. Pyridoxine phosphate => Pyridoxal phosphate. Pyridoxine phosphate + Oxygen <=> Hydrogen peroxide + Pyridoxal phosphate (R00278, EC 1.4.3.5). Catalysed by pyridoxamine 5'-phosphate oxidase: pdxH (PBT88_02695).

## Further reactions
O-Phospho-4-hydroxy-L-threonine => 4-Hydroxy-L-threonine. O-Phospho-4-hydroxy-L-threonine + H2O <=> 4-Hydroxy-L-threonine + Orthophosphate (R05086, EC 4.2.3.1). Catalysed by threonine synthase: thrC (PBT88_02100).
Pyridoxine <=> Pyridoxal. Pyridoxine + Oxygen <=> Pyridoxal + Hydrogen peroxide (R01711, EC 1.4.3.5). Catalysed by pyridoxamine 5'-phosphate oxidase: pdxH.
Pyridoxamine phosphate => Pyridoxal phosphate. Pyridoxamine phosphate + H2O + Oxygen <=> Pyridoxal phosphate + Ammonia + Hydrogen peroxide (R00277, EC 1.4.3.5). Catalysed by pyridoxamine 5'-phosphate oxidase: pdxH.
Pyridoxamine <=> Pyridoxal. Pyridoxamine + H2O + Oxygen <=> Pyridoxal + Ammonia + Hydrogen peroxide (R01710, EC 1.4.3.5). Catalysed by pyridoxamine 5'-phosphate oxidase: pdxH.
